Glutamate metabolism in Bacteroides reticulotermitis JCM 10512
Subsystem of EMBL GEMs Bacteroides reticulotermitis JCM 10512, a genome-scale metabolic model of Bacteroides reticulotermitis JCM 10512. It holds 4 reactions and 3 genes.
The model file names no subsystems; reactions are grouped by the subsystem or pathway that their identifiers have in BiGG, VMH, KEGG or MetaCyc, so a group may be only a fragment of its pathway.

reaction | equation | compartment | EC | gene rule | PMID
GLNS: Glutamine synthetase | ATP + L-Glutamate + Ammonium => ADP + L-Glutamine + H+ + Phosphate | cytosol | 6.3.1.2 | WP_044160195.1 | -
GLUDxi: Glutamate dehydrogenase  NAD | L-Glutamate + H2O + NAD+ => 2-Oxoglutarate + H+ + NADH + Ammonium | cytosol | 1.4.1.4 | WP_044164114.1 | -
GLUDy: Glutamate dehydrogenase (NADP) | L-Glutamate + H2O + NADP+ <=> 2-Oxoglutarate + H+ + NADPH + Ammonium | cytosol | 1.4.1.4 | WP_044164114.1 | -
GLUNpp: Glutaminase | L-Glutamine + H2O => L-Glutamate + Ammonium | periplasm | 6.3.5.5 | WP_044165002.1 | -